L-histidine biosynthesis in Flavobacterium pectinovorum

Class: Amino-acid biosynthesis. Proteins placed by automatic annotation (unreviewed entries).

Sub-pathway: L-histidine from 5-phospho-alpha-D-ribose 1-diphosphate
Step 1 of 9: ATP phosphoribosyltransferase (EC 2.4.2.17). Genes: hisG (EAH81_02165, A0A502F7U5)
  1-(5-phospho-beta-D-ribosyl)-ATP + diphosphate = 5-phospho-alpha-D-ribose 1-diphosphate + ATP [RHEA:18473]
Step 3 of 9: phosphoribosyl-AMP cyclohydrolase (EC 3.5.4.19); phosphoribosyl-ATP diphosphatase (EC 3.6.1.31). Genes: hisI (EAH81_02205, A0A502F7T8)
  1-(5-phospho-beta-D-ribosyl)-5'-AMP + H2O = 1-(5-phospho-beta-D-ribosyl)-5-[(5-phospho-beta-D-ribosylamino)methylideneamino]imidazole-4-carboxamide [RHEA:20049]
  1-(5-phospho-beta-D-ribosyl)-ATP + H2O = 1-(5-phospho-beta-D-ribosyl)-5'-AMP + diphosphate + H(+) [RHEA:22828]
Step 4 of 9: 1-(5-phosphoribosyl)-5-[(5-phosphoribosylamino)methylideneamino]imidazole-4-carboxamide isomerase (EC 5.3.1.16). Genes: hisA (EAH81_02195, A0A502F7T9)
  1-(5-phospho-beta-D-ribosyl)-5-[(5-phospho-beta-D-ribosylamino)methylideneamino]imidazole-4-carboxamide = 5-[(5-phospho-1-deoxy-D-ribulos-1-ylimino)methylamino]-1-(5-phospho-beta-D-ribosyl)imidazole-4-carboxamide [RHEA:15469]
Step 5 of 9: imidazole glycerol-phosphate synthase (EC 4.3.2.10). Genes: hisF (EAH81_02200, A0A502F7S6)
  5-[(5-phospho-1-deoxy-D-ribulos-1-ylimino)methylamino]-1-(5-phospho-beta-D-ribosyl)imidazole-4-carboxamide + L-glutamine = D-erythro-1-(imidazol-4-yl)glycerol 3-phosphate + 5-amino-1-(5-phospho-beta-D-ribosyl)imidazole-4-carboxamide + L-glutamate + H(+) [RHEA:24793]
Step 5 of 9: imidazole glycerol-phosphate synthase (EC 4.3.2.10); glutaminase (EC 3.5.1.2). Genes: hisH (EAH81_02190, A0A502F7U1)
  5-[(5-phospho-1-deoxy-D-ribulos-1-ylimino)methylamino]-1-(5-phospho-beta-D-ribosyl)imidazole-4-carboxamide + L-glutamine = D-erythro-1-(imidazol-4-yl)glycerol 3-phosphate + 5-amino-1-(5-phospho-beta-D-ribosyl)imidazole-4-carboxamide + L-glutamate + H(+) [RHEA:24793]
  L-glutamine + H2O = L-glutamate + NH4(+) [RHEA:15889]
Step 6 of 9: imidazoleglycerol-phosphate dehydratase (EC 4.2.1.19); histidinol-phosphatase (EC 3.1.3.15). Genes: hisB (EAH81_02180, A0A502F7U3)
  D-erythro-1-(imidazol-4-yl)glycerol 3-phosphate = 3-(imidazol-4-yl)-2-oxopropyl phosphate + H2O [RHEA:11040]
  L-histidinol phosphate + H2O = L-histidinol + phosphate [RHEA:14465]
Step 7 of 9: histidinol-phosphate transaminase (EC 2.6.1.9). Genes: hisC (EAH81_02175, A0A502F7U4)
  L-histidinol phosphate + 2-oxoglutarate = 3-(imidazol-4-yl)-2-oxopropyl phosphate + L-glutamate [RHEA:23744]
Step 9 of 9: histidinol dehydrogenase (EC 1.1.1.23). Genes: hisD (EAH81_02170, A0A502F7Y1)
  L-histidinol + 2 NAD(+) + H2O = L-histidine + 2 NADH + 3 H(+) [RHEA:20641]
